Lipoteichoic acid biosynthesis in Secundilactobacillus similis DSM 23365 = JCM 2765

Class: Cell wall biogenesis. Proteins placed by automatic annotation (unreviewed entries).

Member: D-alanine--[D-alanyl-carrier protein] ligase (EC 6.2.1.54). Genes: dltA (FD14_GL002758, A0A0R2EHT2)
  holo-[D-alanyl-carrier protein] + D-alanine + ATP = D-alanyl-[D-alanyl-carrier protein] + AMP + diphosphate [RHEA:55132]
Other members. Genes: FD14_GL002757 (A0A0R2EHT8), dltC (FD14_GL002756, A0A0R2EI49), FD14_GL002755 (A0A0R2EUK6)
